Pathway: Ribosome - Listeria seeligeri
KEGG pathway lsg03010
Organism: Listeria seeligeri (Prokaryotes > Bacteria > Bacilli > Listeria)
Genes are placed on KEGG's reference pathway by orthology. The organism may not use every step.
Class: Genetic Information Processing > Translation

## Genes
- rpsB (lse_1577): 30S ribosomal protein S2 [K02967]
- rpsC (lse_2531): rpsC [K02982]
- rpsD (lse_1512): ribosomal protein S4 [K02986]
- rpsE (lse_2520): rpsE [K02988]
- rpsF (lse_0033): 30S ribosomal protein S6 [K02990]
- rpsG (lse_2559): rpsG [K02992]
- rpsH (lse_2523): rpsH [K02994]
- rpsI (lse_2501): rpsI [K02996]
- rpsJ (lse_2538): rpsJ [K02946]
- rpsK (lse_2512): rpsK [K02948]
- rpsL (lse_2560): rpsL [K02950]
- rpsM (lse_2513): rpsM [K02952]
- lse_1865: 30S ribosomal protein S14 [K02954]
- rpsN (lse_2524): rpsN [K02954]
- rpsO (lse_1246): 30S ribosomal protein S15 [K02956]
- rpsP (lse_1777): 30S ribosomal protein S16 [K02959]
- rpsQ (lse_2528): rpsQ [K02961]
- rpsR (lse_0035): 30S ribosomal protein S18 [K02963]
- rpsS (lse_2533): rpsS [K02965]
- rpsT (lse_1395): rpsT [K02968]
- rpsU (lse_1386): 30S ribosomal protein S21 [K02970]
- rplA (lse_0234): rplA [K02863]
- rplB (lse_2534): rplB [K02886]
- rplC (lse_2537): rplC [K02906]
- rplD (lse_2536): rplD [K02926]
- rplE (lse_2525): rplE [K02931]
- rplF (lse_2522): ribosomal protein L6 [K02933]
- rplL (lse_0236): rplL [K02935]
- rplI (lse_0042): 50S ribosomal protein L9 [K02939]
- rplJ (lse_0235): rplJ [K02864]
- rplK (lse_0233): rplK [K02867]
- rplM (lse_2502): rplM [K02871]
- rplN (lse_2527): rplN [K02874]
- rplO (lse_2518): rplO [K02876]
- rplP (lse_2530): ribosomal protein L16 [K02878]
- rplQ (lse_2510): rplQ [K02879]
- rplR (lse_2521): rplR [K02881]
- rplS (lse_1769): 50S ribosomal protein L19 [K02884]
- rplT (lse_1758): 50S ribosomal protein L20 [K02887]
- rplU (lse_1457): rplU [K02888]
- rplV (lse_2532): rplV [K02890]
- rplW (lse_2535): rplW [K02892]
- rplX (lse_2526): rplX [K02895]
- ctc (lse_0197): ribosomal 50S general stress protein L25/Ctc [K02897]
- rpmA (lse_1455): rpmA [K02899]
- rpmB (lse_1796): 50S ribosomal protein L28 [K02902]
- rpmC (lse_2529): ribosomal protein L29 [K02904]
- rpmD (lse_2519): ribosomal protein L30 [K02907]
- rpmE (lse_2454): rpmE [K02909]
- rpmF (lse_0396): 50S ribosomal protein L32 [K02911]
- lse_2027: Ribosomal L32p protein [K02911]
- lse_0229: ribosomal protein L33 [K02913]
- rpmG (lse_1251): 50S ribosomal protein L33 [K02913]
- rpmH (lse_2721): ribosomal protein L34 [K02914]
- rpmI (lse_1759): 50S ribosomal protein L35 [K02916]
- rpmJ (lse_2514): ribosomal protein L36 [K02919]
- lse_r001: 16S ribosomal RNA [K01977]
- lse_r004: 16S ribosomal RNA [K01977]
- lse_r012: 16S ribosomal RNA [K01977]
- lse_r009: 16S ribosomal RNA [K01977]
- lse_r015: 16S ribosomal RNA [K01977]
- lse_r018: 16S ribosomal RNA [K01977]
- lse_r002: 23S ribosomal RNA [K01980]
- lse_r011: 23S ribosomal RNA [K01980]
- lse_r008: 23S ribosomal RNA [K01980]
- lse_r014: 23S ribosomal RNA [K01980]
- lse_r017: 23S ribosomal RNA [K01980]
- lse_r005: 23S ribosomal RNA [K01980]
- lse_r003: 5S ribosomal RNA [K01985]
- lse_r013: 5S ribosomal RNA [K01985]
- lse_r016: 5S ribosomal RNA [K01985]
- lse_r006: 5S ribosomal RNA [K01985]
- lse_r007: 5S ribosomal RNA [K01985]
- lse_r010: 5S ribosomal RNA [K01985]
